Protein glycosylation in Panthera tigris altaica

Class: Protein modification. Proteins placed by automatic annotation (unreviewed entries).

Member: alpha-1,3-mannosyl-glycoprotein 2-beta-N-acetylglucosaminyltransferase (EC 2.4.1.101). Genes: ENSPTIG00000016472.1 (A0A8C9K4X1)
  N(4)-(alpha-D-Man-(1->3)-[alpha-D-Man-(1->3)-[alpha-D-Man-(1->6)]-alpha-D-Man-(1->6)]-beta-D-Man-(1->4)-beta-D-GlcNAc-(1->4)-beta-D-GlcNAc)-L-asparaginyl-[protein] (N-glucan mannose isomer 5A1,2) + UDP-N-acetyl-alpha-D-glucosamine = N(4)-{beta-D-GlcNAc-(1->2)-alpha-D-Man-(1->3)-[alpha-D-Man-(1->3)-[alpha-D-Man-(1->6)]-alpha-D-Man-(1->6)]-beta-D-Man-(1->4)-beta-D-GlcNAc-(1->4)-beta-D-GlcNAc}-L-asparaginyl-[protein] + UDP + H(+) [RHEA:11456]
Member: D-ribitol-5-phosphate cytidylyltransferase (EC 2.7.7.40). Genes: ENSPTIG00000009298.1 (A0A8C9JG87)
  D-ribitol 5-phosphate + CTP + H(+) = CDP-L-ribitol + diphosphate [RHEA:12456]
  D-ribose 5-phosphate + CTP + H(+) = CDP-D-ribose + diphosphate [RHEA:53872]
  D-ribulose 5-phosphate + CTP + H(+) = CDP-D-ribulose + diphosphate [RHEA:53612]
Member: alpha-1,6-mannosyl-glycoprotein 2-beta-N-acetylglucosaminyltransferase (EC 2.4.1.143). Genes: ENSPTIG00000006247.1 (A0A8C9JEG7)
  an N(4)-{beta-D-GlcNAc-(1->2)-alpha-D-Man-(1->3)-[alpha-D-Man-(1->6)]-beta-D-Man-(1->4)-beta-D-GlcNAc-(1->4)-beta-D-GlcNAc}-L-asparaginyl-[protein] + UDP-N-acetyl-alpha-D-glucosamine = N(4)-{beta-D-GlcNAc-(1->2)-alpha-D-Man-(1->3)-[beta-D-GlcNAc-(1->2)-alpha-D-Man-(1->6)]-beta-D-Man-(1->4)-beta-D-GlcNAc-(1->4)-beta-D-GlcNAc}-L-asparaginyl-[protein] + UDP + H(+) [RHEA:12941]
Member: glycoprotein 6-alpha-L-fucosyltransferase (EC 2.4.1.68). Genes: ENSPTIG00000000225.1 (A0A8C9M0V9)
  N(4)-{beta-D-GlcNAc-(1->2)-alpha-D-Man-(1->3)-[beta-D-GlcNAc-(1->2)-alpha-D-Man-(1->6)]-beta-D-Man-(1->4)-beta-D-GlcNAc-(1->4)-beta-D-GlcNAc}-L-asparaginyl-[protein] + GDP-beta-L-fucose = an N(4)-{beta-D-GlcNAc-(1->2)-alpha-D-Man-(1->3)-[beta-D-GlcNAc-(1->2)-alpha-D-Man-(1->6)]-beta-D-Man-(1->4)-beta-D-GlcNAc-(1->4)-[alpha-L-Fuc-(1->6)]-beta-D-GlcNAc}-L-asparaginyl-[protein] + GDP + H(+) [RHEA:12985]
Member: UDP-N-acetylglucosamine--dolichyl-phosphate N-acetylglucosaminephosphotransferase (EC 2.7.8.15). Genes: ENSPTIG00000016049.1 (A0A8C9M969)
  a di-trans,poly-cis-dolichyl phosphate + UDP-N-acetyl-alpha-D-glucosamine = an N-acetyl-alpha-D-glucosaminyl-diphospho-di-trans,poly-cis-dolichol + UMP [RHEA:13289]
Member: dolichyldiphosphatase (EC 3.6.1.43). Genes: ENSPTIG00000021629.1 (A0A8C9L002)
  a di-trans,poly-cis-dolichyl diphosphate + H2O = a di-trans,poly-cis-dolichyl phosphate + phosphate + H(+) [RHEA:14385]
Member: N-acetylgalactosaminide beta-1,3-galactosyltransferase (EC 2.4.1.122). Genes: ENSPTIG00000009676.1 (A0A8C9JQF8)
  an N-acetyl-alpha-D-galactosaminyl derivative + UDP-alpha-D-galactose = a beta-D-galactosyl-(1->3)-N-acetyl-alpha-D-galactosaminyl derivative + UDP + H(+) [RHEA:15621]
  a 3-O-[N-acetyl-alpha-D-galactosaminyl]-L-seryl-[protein] + UDP-alpha-D-galactose = a 3-O-[beta-D-galactosyl-(1->3)-N-acetyl-alpha-D-galactosaminyl]-L-seryl-[protein] + UDP + H(+) [RHEA:56200]
  a 3-O-[N-acetyl-alpha-D-galactosaminyl]-L-threonyl-[protein] + UDP-alpha-D-galactose = a 3-O-[beta-D-galactosyl-(1->3)-N-acetyl-alpha-D-galactosaminyl]-L-threonyl-[protein] + UDP + H(+) [RHEA:56196]
Member: alpha-1,6-mannosyl-glycoprotein 6-beta-N-acetylglucosaminyltransferase (EC 2.4.1.155). Genes: ENSPTIG00000016539.1 (A0A8C9KI74), ENSPTIG00000004901.1 (A0A8C9M2U0)
  N(4)-{beta-D-GlcNAc-(1->2)-[beta-D-GlcNAc-(1->4)]-alpha-D-Man-(1->3)-[beta-D-GlcNAc-(1->2)-alpha-D-Man-(1->6)]-beta-D-Man-(1->4)-beta-D-GlcNAc-(1->4)-beta-D-GlcNAc}-L-asparaginyl-[protein] + UDP-N-acetyl-alpha-D-glucosamine = N(4)-{beta-D-GlcNAc-(1->2)-[beta-D-GlcNAc-(1->4)]-alpha-D-Man-(1->3)-[beta-D-GlcNAc-(1->2)-[beta-D-GlcNAc-(1->6)]-alpha-D-Man-(1->6)]-beta-D-Man-(1->4)-beta-D-GlcNAc-(1->4)-beta-D-GlcNAc}-L-asparaginyl-[protein] + UDP + H(+) [RHEA:16921]
Member: dolichyl-phosphate-mannose--protein mannosyltransferase (EC 2.4.1.109). Genes: POMT2 (A0A8C9KHE0)
  a di-trans,poly-cis-dolichyl beta-D-mannosyl phosphate + L-seryl-[protein] = 3-O-(alpha-D-mannosyl)-L-seryl-[protein] + a di-trans,poly-cis-dolichyl phosphate + H(+) [RHEA:17377]
  a di-trans,poly-cis-dolichyl beta-D-mannosyl phosphate + L-threonyl-[protein] = 3-O-(alpha-D-mannosyl)-L-threonyl-[protein] + a di-trans,poly-cis-dolichyl phosphate + H(+) [RHEA:53396]
Member: N-acetyllactosamine synthase (EC 2.4.1.90); beta-N-acetylglucosaminylglycopeptide beta-1,4-galactosyltransferase (EC 2.4.1.38). Genes: B4GALT2 (A0A8C9JZB6)
  N-acetyl-D-glucosamine + UDP-alpha-D-galactose = beta-D-galactosyl-(1->4)-N-acetyl-D-glucosamine + UDP + H(+) [RHEA:17745]
  an N-acetyl-beta-D-glucosaminyl derivative + UDP-alpha-D-galactose = a beta-D-galactosyl-(1->4)-N-acetyl-beta-D-glucosaminyl derivative + UDP + H(+) [RHEA:22932]
  a neolactoside IV(3)-beta-GlcNAc-nLc4Cer + UDP-alpha-D-galactose = a neolactoside nLc6Cer + UDP + H(+) [RHEA:62548]
  a beta-D-glucosylceramide + UDP-alpha-D-galactose = a beta-D-galactosyl-(1->4)-beta-D-glucosyl-(1<->1)-ceramide + UDP + H(+) [RHEA:62552]
Member: N-acetyllactosamine synthase (EC 2.4.1.90); beta-N-acetylglucosaminylglycopeptide beta-1,4-galactosyltransferase (EC 2.4.1.38). Genes: ENSPTIG00000004325.1 (A0A8C9M1K6)
  N-acetyl-D-glucosamine + UDP-alpha-D-galactose = beta-D-galactosyl-(1->4)-N-acetyl-D-glucosamine + UDP + H(+) [RHEA:17745]
  an N-acetyl-beta-D-glucosaminyl derivative + UDP-alpha-D-galactose = a beta-D-galactosyl-(1->4)-N-acetyl-beta-D-glucosaminyl derivative + UDP + H(+) [RHEA:22932]
  a beta-D-glucosylceramide + UDP-alpha-D-galactose = a beta-D-galactosyl-(1->4)-beta-D-glucosyl-(1<->1)-ceramide + UDP + H(+) [RHEA:62552]
  a neolactoside IV(3)-beta-GlcNAc-nLc4Cer + UDP-alpha-D-galactose = a neolactoside nLc6Cer + UDP + H(+) [RHEA:62548]
Member: N-acetyllactosamine synthase (EC 2.4.1.90); neolactotriaosylceramide beta-1,4-galactosyltransferase (EC 2.4.1.275); beta-N-acetylglucosaminylglycopeptide beta-1,4-galactosyltransferase (EC 2.4.1.38). Genes: B4GALT3 (A0A8C9K5B4)
  N-acetyl-D-glucosamine + UDP-alpha-D-galactose = beta-D-galactosyl-(1->4)-N-acetyl-D-glucosamine + UDP + H(+) [RHEA:17745]
  a beta-D-GlcNAc-(1->3)-beta-D-Gal-(1->4)-beta-D-Glc-(1<->1)-Cer(d18:1(4E)) + UDP-alpha-D-galactose = a neolactoside nLc4Cer(d18:1(4E)) + UDP + H(+) [RHEA:31499]
  an N-acetyl-beta-D-glucosaminyl derivative + UDP-alpha-D-galactose = a beta-D-galactosyl-(1->4)-N-acetyl-beta-D-glucosaminyl derivative + UDP + H(+) [RHEA:22932]
  a beta-D-glucosylceramide + UDP-alpha-D-galactose = a beta-D-galactosyl-(1->4)-beta-D-glucosyl-(1<->1)-ceramide + UDP + H(+) [RHEA:62552]
  a neolactoside IV(3)-beta-GlcNAc-nLc4Cer + UDP-alpha-D-galactose = a neolactoside nLc6Cer + UDP + H(+) [RHEA:62548]
Member: N-acetylglucosaminyl-proteoglycan 4-beta-glucuronosyltransferase (EC 2.4.1.225). Genes: ENSPTIG00000009060.1 (A0A8C9JGI5)
  3-O-{alpha-D-GlcNAc-[(1->4)-beta-D-GlcA-(1->4)-alpha-D-GlcNAc](n)-(1->4)-beta-D-GlcA-(1->3)-beta-D-Gal-(1->3)-beta-D-Gal-(1->4)-beta-D-Xyl}-L-seryl-[protein] + UDP-alpha-D-glucuronate = 3-O-{[(1->4)-beta-D-GlcA-(1->4)-alpha-D-GlcNAc](n+1)-(1->4)-beta-D-GlcA-(1->3)-beta-D-Gal-(1->3)-beta-D-Gal-(1->4)-beta-D-Xyl}-L-seryl-[protein] + UDP + H(+) [RHEA:20908]
Member: dolichyl-phosphate beta-D-mannosyltransferase (EC 2.4.1.83). Genes: ENSPTIG00000011232.1 (A0A8C9JMA2)
  a di-trans,poly-cis-dolichyl phosphate + GDP-alpha-D-mannose = a di-trans,poly-cis-dolichyl beta-D-mannosyl phosphate + GDP [RHEA:21184]
Member: dolichyl-diphosphooligosaccharide--protein glycotransferase (EC 2.4.99.18). Genes: ENSPTIG00000012640.1 (A0A8C9JSE1), STT3B (A0A8C9M3J7)
  a di-trans,poly-cis-dolichyl diphosphooligosaccharide + L-asparaginyl-[protein] = N(4)-(oligosaccharide-(1->4)-N-acetyl-beta-D-glucosaminyl-(1->4)-N-acetyl-beta-D-glucosaminyl)-L-asparaginyl-[protein] + a di-trans,poly-cis-dolichyl diphosphate + H(+) [RHEA:22980]
Member: galactosylgalactosylxylosylprotein 3-beta-glucuronosyltransferase (EC 2.4.1.135). Genes: ENSPTIG00000017257.1 (A0A8C9K7G1), ENSPTIG00000017991.1 (A0A8C9K9P3), ENSPTIG00000014728.1 (A0A8C9KGZ1)
  3-O-(beta-D-galactosyl-(1->3)-beta-D-galactosyl-(1->4)-beta-D-xylosyl)-L-seryl-[protein] + UDP-alpha-D-glucuronate = 3-O-(beta-D-GlcA-(1->3)-beta-D-Gal-(1->3)-beta-D-Gal-(1->4)-beta-D-Xyl)-L-seryl-[protein] + UDP + H(+) [RHEA:24168]
Member: GDP-Man:Man2GlcNAc2-PP-dolichol alpha-1,6-mannosyltransferase (EC 2.4.1.257); GDP-Man:Man1GlcNAc2-PP-dolichol alpha-1,3-mannosyltransferase (EC 2.4.1.132). Genes: ENSPTIG00000006508.1 (A0A8C9JB02)
  an alpha-D-Man-(1->3)-beta-D-Man-(1->4)-beta-D-GlcNAc-(1->4)-alpha-D-GlcNAc-diphospho-di-trans,poly-cis-dolichol + GDP-alpha-D-mannose = an alpha-D-Man-(1->3)-[alpha-D-Man-(1->6)]-beta-D-Man-(1->4)-beta-D-GlcNAc-(1->4)-alpha-D-GlcNAc-diphospho-di-trans,poly-cis-dolichol + GDP + H(+) [RHEA:29519]
  a beta-D-Man-(1->4)-beta-D-GlcNAc-(1->4)-alpha-D-GlcNAc-diphospho-di-trans,poly-cis-dolichol + GDP-alpha-D-mannose = an alpha-D-Man-(1->3)-beta-D-Man-(1->4)-beta-D-GlcNAc-(1->4)-alpha-D-GlcNAc-diphospho-di-trans,poly-cis-dolichol + GDP + H(+) [RHEA:29515]
Member: GDP-Man:Man3GlcNAc2-PP-dolichol alpha-1,2-mannosyltransferase (EC 2.4.1.131). Genes: ALG11 (W6FFL5), ENSPTIG00000008419.1 (A0A8C9JHB1)
  an alpha-D-Man-(1->3)-[alpha-D-Man-(1->6)]-beta-D-Man-(1->4)-beta-D-GlcNAc-(1->4)-alpha-D-GlcNAc-diphospho-di-trans,poly-cis-dolichol + 2 GDP-alpha-D-mannose = an alpha-D-Man-(1->2)-alpha-D-Man-(1->2)-alpha-D-Man-(1->3)-[alpha-D-Man-(1->6)]-beta-D-Man-(1->4)-beta-D-GlcNAc-(1->4)-alpha-D-GlcNAc-diphospho-di-trans,poly-cis-dolichol + 2 GDP + 2 H(+) [RHEA:29523]
Member: dolichyl-P-Man:Man5GlcNAc2-PP-dolichol alpha-1,3-mannosyltransferase (EC 2.4.1.258). Genes: ENSPTIG00000009595.1 (A0A8C9JG36)
  an alpha-D-Man-(1->2)-alpha-D-Man-(1->2)-alpha-D-Man-(1->3)-[alpha-D-Man-(1->6)]-beta-D-Man-(1->4)-beta-D-GlcNAc-(1->4)-alpha-D-GlcNAc-diphospho-di-trans,poly-cis-dolichol + a di-trans,poly-cis-dolichyl beta-D-mannosyl phosphate = an alpha-D-Man-(1->2)-alpha-D-Man-(1->2)-alpha-D-Man-(1->3)-[alpha-D-Man-(1->3)-alpha-D-Man-(1->6)]-beta-D-Man-(1->4)-beta-D-GlcNAc-(1->4)-alpha-D-GlcNAc-diphospho-di-trans,poly-cis-dolichol + a di-trans,poly-cis-dolichyl phosphate + H(+) [RHEA:29527]
Member: dolichyl-P-Glc:Man9GlcNAc2-PP-dolichol alpha-1,3-glucosyltransferase (EC 2.4.1.267). Genes: ENSPTIG00000002736.1 (A0A8C9JG77)
  an alpha-D-Man-(1->2)-alpha-D-Man-(1->2)-alpha-D-Man-(1->3)-[alpha-D-Man-(1->2)-alpha-D-Man-(1->3)-[alpha-D-Man-(1->2)-alpha-D-Man-(1->6)]-alpha-D-Man-(1->6)]-beta-D-Man-(1->4)-beta-D-GlcNAc-(1->4)-alpha-D-GlcNAc-diphospho-di-trans,poly-cis-dolichol + a di-trans,poly-cis-dolichyl beta-D-glucosyl phosphate = an alpha-D-Glc-(1->3)-alpha-D-Man-(1->2)-alpha-D-Man-(1->2)-alpha-D-Man-(1->3)-[alpha-D-Man-(1->2)-alpha-D-Man-(1->3)-[alpha-D-Man-(1->2)-alpha-D-Man-(1->6)]-alpha-D-Man-(1->6)]-beta-D-Man-(1->4)-beta-D-GlcNAc-(1->4)-alpha-D-GlcNAc-diphospho-di-trans,poly-cis-dolichol + a di-trans,poly-cis-dolichyl phosphate + H(+) [RHEA:30635]
Member: glucosylceramide beta-1,4-galactosyltransferase (EC 2.4.1.274). Genes: ENSPTIG00000010574.1 (A0A8C9JJ44)
  a beta-D-glucosyl-(1<->1')-N-acylsphing-4-enine + UDP-alpha-D-galactose = a beta-D-Gal-(1->4)-beta-D-Glc-(1<->1)-Cer(d18:1(4E)) + UDP + H(+) [RHEA:31495]
Member. Genes: ENSPTIG00000009053.1 (A0A8C9JHT0)
  3-O-[beta-D-Xyl-(1->4)-Rib-ol-P-Rib-ol-P-3-beta-D-GalNAc-(1->3)-beta-D-GlcNAc-(1->4)-(O-6-P-alpha-D-Man)]-Thr-[protein] + UDP-alpha-D-glucuronate = 3-O-[beta-D-GlcA-(1->3)-beta-D-Xyl-(1->4)-Rib-ol-P-Rib-ol-P-3-beta-D-GalNAc-(1->3)-beta-D-GlcNAc-(1->4)-(O-6-P-alpha-D-Man)]-Thr-[protein] + UDP + H(+) [RHEA:46860]
Member. Genes: ENSPTIG00000019955.1 (A0A8C9KSE2)
  a ganglioside GM1 + GDP-beta-L-fucose = a ganglioside Fuc-GM1 + GDP + H(+) [RHEA:48292]
Member: type 1 galactoside alpha-(1,2)-fucosyltransferase (EC 2.4.1.69); type 2 galactoside alpha-(1,2)-fucosyltransferase (EC 2.4.1.344). Genes: ENSPTIG00000002171.1 (A0A8C9IZT7)
  a ganglioside GM1 + GDP-beta-L-fucose = a ganglioside Fuc-GM1 + GDP + H(+) [RHEA:48292]
  a beta-D-Gal-(1->3)-beta-D-GlcNAc-(1->3)-beta-D-Gal-(1->4)-beta-D-Glc-(1<->1')-Cer(d18:1(4E)) + GDP-beta-L-fucose = alpha-L-fucosyl-(1->2)- beta-D-galactosyl-(1->3)-N-acetyl-beta-D-glucosaminyl-(1->3)-beta-D-galactosyl-(1->4)-beta-D-glucosyl-(1<->1')-N-acylsphing-4-enine + GDP + H(+) [RHEA:32175]
  a neolactoside nLc4Cer(d18:1(4E)) + GDP-beta-L-fucose = a neolactoside IV(2)-alpha-Fuc-nLc4Cer(d18:1(4E)) + GDP + H(+) [RHEA:48304]
  beta-D-galactosyl-(1->3)-N-acetyl-D-galactosamine + GDP-beta-L-fucose = alpha-L-fucosyl-(1->2)-beta-D-galactosyl-(1->3)-N-acetyl-D-galactosamine + GDP + H(+) [RHEA:62964]
  a beta-D-galactosyl-(1->4)-N-acetyl-beta-D-glucosaminyl derivative + GDP-beta-L-fucose = an alpha-L-Fuc-(1->2)-beta-D-Gal-(1->4)-beta-D-GlcNAc derivative + GDP + H(+) [RHEA:50668]
  a ganglioside GA1 + GDP-beta-L-fucose = a ganglioside Fuc-GA1 + GDP + H(+) [RHEA:48320]
Member: polypeptide N-acetylgalactosaminyltransferase (EC 2.4.1.41). Genes: ENSPTIG00000005754.1 (A0A8C9JD10), ENSPTIG00000012884.1 (A0A8C9JVL5), ENSPTIG00000015049.1 (A0A8C9K335), ENSPTIG00000015233.1 (A0A8C9K3P4), ENSPTIG00000013698.1 (A0A8C9K538), ENSPTIG00000016217.1 (A0A8C9K790), ENSPTIG00000016861.1 (A0A8C9K9F2), ENSPTIG00000017382.1 (A0A8C9MB87), ENSPTIG00000020833.1 (A0A8C9MCM3)
  L-threonyl-[protein] + UDP-N-acetyl-alpha-D-galactosamine = a 3-O-[N-acetyl-alpha-D-galactosaminyl]-L-threonyl-[protein] + UDP + H(+) [RHEA:52424]
  L-seryl-[protein] + UDP-N-acetyl-alpha-D-galactosamine = a 3-O-[N-acetyl-alpha-D-galactosaminyl]-L-seryl-[protein] + UDP + H(+) [RHEA:23956]
Member: ditrans,polycis-polyprenyl diphosphate synthase [(2E,6E)-farnesyl diphosphate specific] (EC 2.5.1.87). Genes: ENSPTIG00000010304.1 (A0A8C9JI27)
  n isopentenyl diphosphate + (2E,6E)-farnesyl diphosphate = a di-trans,poly-cis-polyprenyl diphosphate + n diphosphate [RHEA:53008]
Member: D-ribitol-5-phosphate cytidylyltransferase (EC 2.7.7.40). Genes: ENSPTIG00000009298.1 (A0A8C9JHF3)
  D-ribose 5-phosphate + CTP + H(+) = CDP-D-ribose + diphosphate [RHEA:53872]
  D-ribitol 5-phosphate + CTP + H(+) = CDP-L-ribitol + diphosphate [RHEA:12456]
  D-ribulose 5-phosphate + CTP + H(+) = CDP-D-ribulose + diphosphate [RHEA:53612]
Member. Genes: ENSPTIG00000012849.1 (A0A8C9JVF0)
  3-O-(alpha-D-mannosyl)-L-threonyl-[protein] + UDP-N-acetyl-alpha-D-glucosamine = 3-O-(N-acetyl-beta-D-glucosaminyl-(1->2)-alpha-D-mannosyl)-L-threonyl-[protein] + UDP + H(+) [RHEA:54128]
Member: 4-galactosyl-N-acetylglucosaminide 3-alpha-L-fucosyltransferase (EC 2.4.1.152). Genes: ENSPTIG00000021748.1 (A0A8C9L3T1)
  an N-acetyl-alpha-neuraminyl-(2->3)-beta-D-galactosyl-(1->4)-N-acetyl-beta-D-glucosaminyl derivative + GDP-beta-L-fucose = an alpha-Neu5Ac-(2->3)-beta-D-Gal-(1->4)-[alpha-L-Fuc-(1->3)]-beta-D-GlcNAc derivative + GDP + H(+) [RHEA:56076]
  a beta-D-galactosyl-(1->4)-N-acetyl-beta-D-glucosaminyl derivative + GDP-beta-L-fucose = a beta-D-galactosyl-(1->4)-[alpha-L-fucosyl-(1->3)]-N-acetyl-beta-D-glucosaminyl derivative + GDP + H(+) [RHEA:14257]
Member: 4-galactosyl-N-acetylglucosaminide 3-alpha-L-fucosyltransferase (EC 2.4.1.152). Genes: ENSPTIG00000002945.1 (A0A8C9J4B6)
  an N-acetyl-alpha-neuraminyl-(2->3)-beta-D-galactosyl-(1->4)-N-acetyl-beta-D-glucosaminyl derivative + GDP-beta-L-fucose = an alpha-Neu5Ac-(2->3)-beta-D-Gal-(1->4)-[alpha-L-Fuc-(1->3)]-beta-D-GlcNAc derivative + GDP + H(+) [RHEA:56076]
  a beta-D-galactosyl-(1->4)-N-acetyl-beta-D-glucosaminyl derivative + GDP-beta-L-fucose = a beta-D-galactosyl-(1->4)-[alpha-L-fucosyl-(1->3)]-N-acetyl-beta-D-glucosaminyl derivative + GDP + H(+) [RHEA:14257]
  a neolactoside nLc4Cer + GDP-beta-L-fucose = a neolactoside III(3)-alpha-Fuc-nLc4Cer + GDP + H(+) [RHEA:48376]
  an alpha-Neu5Ac-(2->3)-beta-D-Gal-(1->4)-beta-D-GlcNAc-(1->3)-beta-D-Gal-(1->4)-beta-D-GlcNAc derivative + GDP-beta-L-fucose = an alpha-Neu5Ac-(2->3)-beta-D-Gal-(1->4)-beta-D-GlcNAc-(1->3)-beta-D-Gal-(1->4)-[alpha-L-Fuc-(1->3)]-beta-D-GlcNAc derivative + GDP + H(+) [RHEA:68044]
  an alpha-L-Fuc-(1->2)-beta-D-Gal-(1->4)-beta-D-GlcNAc derivative + GDP-beta-L-fucose = an alpha-L-Fuc-(1->2)-beta-D-Gal-(1->4)-[alpha-L-Fuc-(1->3)]-beta-D-GlcNAc derivative + GDP + H(+) [RHEA:77191]
  beta-D-Gal-(1->4)-beta-D-GlcNAc-(1->3)-beta-D-Gal-(1->4)-D-Glc + GDP-beta-L-fucose = beta-D-Gal-(1->4)-[alpha-L-Fuc-(1->3)]-beta-D-GlcNAc-(1->3)-beta-D-Gal-(1->4)-D-Glc + GDP + H(+) [RHEA:77187]
  alpha-N-glycoloylneuraminosyl-(2->3)-beta-D-galactosyl-(1->4)-N-acetyl-beta-D-glucosaminyl-(1->3)-beta-D-galactosyl-(1->4)-N-acetyl-beta-D-glucosaminyl-(1->3)-beta-D-galactosyl-(1->4)-beta-D-glucosyl-(1<->1')-ceramide + GDP-beta-L-fucose = alpha-N-glycoloylneuraminosyl-(2->3)-beta-D-galactosyl-(1->4)-N-acetyl-beta-D-glucosaminyl-(1->3)-beta-D-galactosyl-(1->4)-[alpha-L-fucosyl-(1->3)]-N-acetyl-beta-D-glucosaminyl-(1->3)-beta-D-galactosyl-(1->4)-beta-D-glucosyl-(1<->1')-ceramide + GDP + H(+) [RHEA:48388]
  alpha-D-galactosyl-(1->3)-beta-D-galactosyl-(1->4)-N-acetyl-beta-D-glucosaminyl-(1->3)-beta-D-galactosyl-(1->4)-beta-D-glucosyl-(1<->1')-ceramide + GDP-beta-L-fucose = a neolactoside IV(3)-alpha-Gal,III(3)-alpha-Fuc-nLc4Cer + GDP + H(+) [RHEA:48380]
Member: EGF-domain serine glucosyltransferase (EC 2.4.1.376); EGF-domain serine xylosyltransferase (EC 2.4.2.63). Genes: ENSPTIG00000006609.1 (A0A8C9JBD1)
  L-seryl-[EGF-like domain protein] + UDP-alpha-D-glucose = 3-O-(beta-D-glucosyl)-L-seryl-[EGF-like domain protein] + UDP + H(+) [RHEA:58116]
  L-seryl-[EGF-like domain protein] + UDP-alpha-D-xylose = 3-O-(beta-D-xylosyl)-L-seryl-[EGF-like domain protein] + UDP + H(+) [RHEA:62016]
Member. Genes: ENSPTIG00000003185.1 (A0A8C9J138), ENSPTIG00000019799.1 (A0A8C9KTH0)
  N(4)-(alpha-D-Man-(1->2)-alpha-D-Man-(1->2)-alpha-D-Man-(1->3)-[alpha-D-Man-(1->2)-alpha-D-Man-(1->3)-[alpha-D-Man-(1->2)-alpha-D-Man-(1->6)]-alpha-D-Man-(1->6)]-beta-D-Man-(1->4)-beta-D-GlcNAc-(1->4)-beta-D-GlcNAc)-L-asparaginyl-[protein] (N-glucan mannose isomer 9A1,2,3B1,2,3) + UDP-alpha-D-glucose = N(4)-(alpha-D-Glc-(1->3)-alpha-D-Man-(1->2)-alpha-D-Man-(1->2)-alpha-D-Man-(1->3)-[alpha-D-Man-(1->2)-alpha-D-Man-(1->3)-[alpha-D-Man-(1->2)-alpha-D-Man-(1->6)]-alpha-D-Man-(1->6)]-beta-D-Man-(1->4)-beta-D-GlcNAc-(1->4)-beta-D-GlcNAc)-L-asparaginyl-[protein] + UDP + H(+) [RHEA:61304]
Member: EGF-domain serine xylosyltransferase (EC 2.4.2.63); EGF-domain serine glucosyltransferase (EC 2.4.1.376). Genes: ENSPTIG00000010545.1 (A0A8C9JVY6)
  L-seryl-[EGF-like domain protein] + UDP-alpha-D-xylose = 3-O-(beta-D-xylosyl)-L-seryl-[EGF-like domain protein] + UDP + H(+) [RHEA:62016]
  L-seryl-[EGF-like domain protein] + UDP-alpha-D-glucose = 3-O-(beta-D-glucosyl)-L-seryl-[EGF-like domain protein] + UDP + H(+) [RHEA:58116]
Member: peptide-O-fucosyltransferase (EC 2.4.1.221). Genes: ENSPTIG00000006616.1 (A0A8C9J892), ENSPTIG00000010079.1 (A0A8C9M629)
  L-seryl-[protein] + GDP-beta-L-fucose = 3-O-(alpha-L-fucosyl)-L-seryl-[protein] + GDP + H(+) [RHEA:63644]
  L-threonyl-[protein] + GDP-beta-L-fucose = 3-O-(alpha-L-fucosyl)-L-threonyl-[protein] + GDP + H(+) [RHEA:70491]
Member: peptide-O-fucosyltransferase (EC 2.4.1.221). Genes: ENSPTIG00000006616.1 (A0A8C9J884), ENSPTIG00000010079.1 (A0A8C9JR03), ENSPTIG00000014430.1 (A0A8C9K1G4)
  L-threonyl-[protein] + GDP-beta-L-fucose = 3-O-(alpha-L-fucosyl)-L-threonyl-[protein] + GDP + H(+) [RHEA:70491]
  L-seryl-[protein] + GDP-beta-L-fucose = 3-O-(alpha-L-fucosyl)-L-seryl-[protein] + GDP + H(+) [RHEA:63644]
Member: polyprenal reductase (EC 1.3.1.94); 3-oxo-5alpha-steroid 4-dehydrogenase (NADP(+)) (EC 1.3.1.22). Genes: SRD5A3 (A0A8C9K0L2)
  a di-trans,poly-cis-dolichal + NADP(+) = a di-trans,poly-cis-polyprenal + NADPH + H(+) [RHEA:80727]
  androst-4-ene-3,17-dione + NADPH + H(+) = 5alpha-androstan-3,17-dione + NADP(+) [RHEA:50816]
  a 3-oxo-5alpha-steroid + NADP(+) = a 3-oxo-Delta(4)-steroid + NADPH + H(+) [RHEA:54384]
  17beta-hydroxy-5alpha-androstan-3-one + NADP(+) = testosterone + NADPH + H(+) [RHEA:50820]
Other members. Genes: ENSPTIG00000000110.1 (A0A8C9IYL0), ENSPTIG00000004238.1 (A0A8C9J2G8), ENSPTIG00000001770.1 (A0A8C9J3E2), ENSPTIG00000005259.1 (A0A8C9J5W5), ENSPTIG00000007522.1 (A0A8C9JCS2), ENSPTIG00000008488.1 (A0A8C9JG18), ENSPTIG00000010695.1 (A0A8C9JMF2), B4GALT5 (A0A8C9JR35), ENSPTIG00000011908.1 (A0A8C9JT72), ENSPTIG00000013813.1 (A0A8C9JVK1), ENSPTIG00000009014.1 (A0A8C9JWS5), ENSPTIG00000009105.1 (A0A8C9JX47), ENSPTIG00000014312.1 (A0A8C9JXD0), ENSPTIG00000013419.1 (A0A8C9JXW3), OSTC (A0A8C9JYJ9), GALNT7 (A0A8C9K422), ENSPTIG00000014136.1 (A0A8C9K5T7), ENSPTIG00000015049.1 (A0A8C9K903), ENSPTIG00000015486.1 (A0A8C9KAN3), GALNT16 (A0A8C9KGJ2), RPN2 (A0A8C9KIP8), ENSPTIG00000016861.1 (A0A8C9KJ91), TUSC3 (A0A8C9KKW8), B4GALT1 (A0A8C9KLL3), ENSPTIG00000021765.1 (A0A8C9KMA9), ENSPTIG00000021447.1 (A0A8C9KQ25), GALNT12 (A0A8C9KTH3), ENSPTIG00000004266.1 (A0A8C9M1J8), ENSPTIG00000006637.1 (A0A8C9M3S6), ALG9 (A0A8C9M9X4)
